Alanine, aspartate and glutamate metabolism - Geobacillus stearothermophilus
KEGG pathway gse00250
Organism: Geobacillus stearothermophilus (Prokaryotes > Bacteria > Bacilli > Geobacillus)
Projected from a reference pathway through KEGG orthologs, so not all of it need apply to this organism.
Class: Metabolism > Amino acid metabolism

Reactions
* L-Glutamate <=> Ammonia + 2-Oxoglutarate. L-Glutamate + NAD+ + H2O <=> 2-Oxoglutarate + Ammonia + NADH + H+ (R00243, EC 1.4.1.2). Catalysed by glutamate dehydrogenase: GT50_10410, GT50_16005.
* L-Glutamate <=> Ammonia + 2-Oxoglutarate. L-Glutamate + NADP+ + H2O <=> 2-Oxoglutarate + Ammonia + NADPH + H+ (R00248, EC 1.4.1.13). Catalysed by glutamate synthase (NADPH) large chain: GT50_00890; glutamate synthase (NADPH) small chain: GT50_00885.
* L-Glutamine + 2-Oxoglutarate => L-Glutamate. 2 L-Glutamate + NADP+ <=> L-Glutamine + 2-Oxoglutarate + NADPH + H+ (R00114, EC 1.4.1.13). Catalysed by glutamate synthase (NADPH) large chain: GT50_00890; glutamate synthase (NADPH) small chain: GT50_00885.
* L-Glutamate => L-Glutamine. ATP + L-Glutamate + Ammonia <=> ADP + Orthophosphate + L-Glutamine (R00253, EC 6.3.1.2). Catalysed by glutamine synthetase: GT50_17365, GT50_01855.
* L-Glutamine => Ammonia + L-Glutamate. L-Glutamine + H2O <=> L-Glutamate + Ammonia (R00256, EC 3.5.1.2, 6.3.5.5). Catalysed by glutaminase: GT50_16700; carbamoyl-phosphate synthase large subunit: GT50_02885, GT50_13655, GT50_07455; carbamoyl-phosphate synthase small subunit: GT50_02890, GT50_13650; phosphoribosylformylglycinamidine synthase subunit PurQ / glutaminase: GT50_10965.
* L-Glutamine => Carbamoyl phosphate. 2 ATP + L-Glutamine + HCO3- + H2O <=> 2 ADP + Orthophosphate + L-Glutamate + Carbamoyl phosphate (R00575, EC 6.3.5.5). Catalysed by carbamoyl-phosphate synthase large subunit: GT50_02885, GT50_13655, GT50_07455; carbamoyl-phosphate synthase small subunit: GT50_02890, GT50_13650.
* 2-Oxoglutaramate => 2-Oxoglutarate. 2-Oxoglutaramate + H2O <=> 2-Oxoglutarate + Ammonia (R00269, EC 3.5.1.3). Catalysed by omega-amidase: GT50_14440.
* L-Glutamine => D-Glucosamine 6-phosphate. L-Glutamine + D-Fructose 6-phosphate <=> L-Glutamate + D-Glucosamine 6-phosphate (R00768, EC 2.6.1.16). Catalysed by glutamine---fructose-6-phosphate transaminase (isomerizing): GT50_10340.
* L-Glutamine => 5-Phosphoribosylamine. 5-Phosphoribosylamine + Diphosphate + L-Glutamate <=> L-Glutamine + 5-Phospho-alpha-D-ribose 1-diphosphate + H2O (R01072, EC 2.4.2.14). Catalysed by amidophosphoribosyltransferase: GT50_10975.
* (S)-1-Pyrroline-5-carboxylate <=> L-Glutamate. (S)-1-Pyrroline-5-carboxylate + NAD+ + 2 H2O <=> L-Glutamate + NADH + H+ (R00707, EC 1.2.1.88). Catalysed by 1-pyrroline-5-carboxylate dehydrogenase: GT50_10400.
* (S)-1-Pyrroline-5-carboxylate <=> L-Glutamate. (S)-1-Pyrroline-5-carboxylate + NADP+ + 2 H2O <=> L-Glutamate + NADPH + H+ (R00708, EC 1.2.1.88). Catalysed by 1-pyrroline-5-carboxylate dehydrogenase: GT50_10400.
* Pyruvate => L-Alanine. L-Alanine + NAD+ + H2O <=> Pyruvate + Ammonia + NADH + H+ (R00396, EC 1.4.1.1). Catalysed by alanine dehydrogenase: GT50_08995, GT50_05250.
* 2-Oxosuccinamate => Oxaloacetate. 2-Oxosuccinamate + H2O <=> Oxaloacetate + Ammonia (R00348, EC 3.5.1.3). Catalysed by omega-amidase: GT50_14440.
* L-Aspartate <=> Oxaloacetate. L-Aspartate + 2-Oxoglutarate <=> Oxaloacetate + L-Glutamate (R00355, EC 2.6.1.1). Catalysed by aspartate aminotransferase: GT50_16340.
* L-Aspartate => Oxaloacetate. L-Aspartate + H2O + Oxygen <=> Oxaloacetate + Ammonia + Hydrogen peroxide (R00357, EC 1.4.3.16). Catalysed by L-aspartate oxidase: GT50_04435.
* L-Asparagine => L-Aspartate. L-Asparagine + H2O <=> L-Aspartate + Ammonia (R00485, EC 3.5.1.1). Catalysed by L-asparaginase: GT50_16015.
* L-Aspartate <=> L-Asparagine. ATP + L-Aspartate + L-Glutamine + H2O <=> AMP + Diphosphate + L-Asparagine + L-Glutamate (R00578, EC 6.3.5.4). Catalysed by asparagine synthase (glutamine-hydrolysing): GT50_13105, GT50_14155.
* L-Aspartate => N6-(1,2-Dicarboxyethyl)-AMP. GTP + IMP + L-Aspartate <=> GDP + Orthophosphate + N6-(1,2-Dicarboxyethyl)-AMP (R01135, EC 6.3.4.4). Catalysed by adenylosuccinate synthase: GT50_09155.
* N6-(1,2-Dicarboxyethyl)-AMP => Fumarate. N6-(1,2-Dicarboxyethyl)-AMP <=> Fumarate + AMP (R01083, EC 4.3.2.2). Catalysed by adenylosuccinate lyase: GT50_10950.
* L-Aspartate => N-Carbamoyl-L-aspartate. Carbamoyl phosphate + L-Aspartate <=> Orthophosphate + N-Carbamoyl-L-aspartate (R01397, EC 2.1.3.2). Catalysed by aspartate carbamoyltransferase catalytic subunit: GT50_02900.
* L-Aspartate => N-(L-Arginino)succinate. ATP + L-Citrulline + L-Aspartate <=> AMP + Diphosphate + N-(L-Arginino)succinate (R01954, EC 6.3.4.5). Catalysed by argininosuccinate synthase: GT50_05275.
* N-(L-Arginino)succinate => Fumarate. N-(L-Arginino)succinate <=> Fumarate + L-Arginine (R01086, EC 4.3.2.1). Catalysed by argininosuccinate lyase: GT50_05270.
